Pathway: Aminoacyl-tRNA biosynthesis - Moraxella ovis
KEGG pathway moi00970
Organism: Moraxella ovis (Prokaryotes > Bacteria > other Gammaproteobacteria > Moraxella)
Derived from the reference map by orthology, which does not show that the pathway is active here.
Class: Genetic Information Processing > Translation

[Reactions]
- L-Asparaginyl-tRNA(Asn) => L-Aspartyl-tRNA(Asn). L-Asparaginyl-tRNA(Asn) + L-Glutamate + Orthophosphate + ADP <=> L-Aspartyl-tRNA(Asn) + L-Glutamine + ATP + H2O (R04212, EC 6.3.5.6). Catalysed by aspartyl-tRNA(Asn)/glutamyl-tRNA(Gln) amidotransferase subunit A: MOVS_08485; aspartyl-tRNA(Asn)/glutamyl-tRNA(Gln) amidotransferase subunit B: gatB (MOVS_08500); aspartyl-tRNA(Asn)/glutamyl-tRNA(Gln) amidotransferase subunit C: MOVS_08475.
- Glutaminyl-tRNA => L-Glutamyl-tRNA(Gln). Glutaminyl-tRNA + L-Glutamate + Orthophosphate + ADP <=> L-Glutamyl-tRNA(Gln) + L-Glutamine + ATP + H2O (R03905, EC 6.3.5.7). Catalysed by aspartyl-tRNA(Asn)/glutamyl-tRNA(Gln) amidotransferase subunit A: MOVS_08485; aspartyl-tRNA(Asn)/glutamyl-tRNA(Gln) amidotransferase subunit B: gatB; aspartyl-tRNA(Asn)/glutamyl-tRNA(Gln) amidotransferase subunit C: MOVS_08475.
- L-Glutamate => L-Glutamyl-tRNA(Glu). tRNA(Glu) + L-Glutamate + ATP <=> L-Glutamyl-tRNA(Glu) + Diphosphate + AMP (R05578, EC 6.1.1.17). Catalysed by glutamyl-tRNA synthetase: MOVS_00960.

[Other genes on the map]
- MOVS_00100: tRNA-Ala [K14218]
- MOVS_00665: tRNA-Ala [K14218]
- MOVS_00955: tRNA-Ala [K14218]
- MOVS_02270: tRNA-Ala [K14218]
- MOVS_07890: tRNA-Ala [K14218]
- MOVS_01105: tRNA-Arg [K14219]
- MOVS_03065: tRNA-Arg [K14219]
- MOVS_07230: tRNA-Arg [K14219]
- MOVS_03565: tRNA-Asn [K14220]
- MOVS_06000: tRNA-Asn [K14220]
- MOVS_03695: tRNA-Asp [K14221]
- MOVS_06140: tRNA-Asp [K14221]
- MOVS_05870: tRNA-Cys [K14222]
- MOVS_01145: tRNA-Gln [K14223]
- MOVS_01150: tRNA-Gln [K14223]
- MOVS_00950: tRNA-Glu [K14224]
- MOVS_07205: tRNA-Glu [K14224]
- MOVS_08860: tRNA-Gly [K14225]
- MOVS_09135: tRNA-Gly [K14225]
- MOVS_09140: tRNA-Gly [K14225]
- MOVS_03060: tRNA-His [K14226]
- MOVS_00095: tRNA-Ile [K14227]
- MOVS_00660: tRNA-Ile [K14227]
- MOVS_02265: tRNA-Ile [K14227]
- MOVS_07895: tRNA-Ile [K14227]
- MOVS_04395: tRNA-Leu [K14228]
- MOVS_05875: tRNA-Leu [K14228]
- MOVS_06915: tRNA-Leu [K14228]
- MOVS_06985: tRNA-Leu [K14228]
- MOVS_09665: tRNA-Leu [K14228]
- MOVS_03570: tRNA-Lys [K14229]
- MOVS_03575: tRNA-Lys [K14229]
- MOVS_00650: tRNA-Met [K14230]
- MOVS_06920: tRNA-Met [K14230]
- MOVS_09660: tRNA-Met [K14230]
- MOVS_01820: tRNA-Phe [K14231]
- MOVS_03070: tRNA-Pro [K14232]
- MOVS_06355: tRNA-Pro [K14232]
- MOVS_01100: tRNA-Ser [K14233]
- MOVS_01475: tRNA-Ser [K14233]
- MOVS_03400: tRNA-Ser [K14233]
- MOVS_03405: tRNA-Ser [K14233]
- MOVS_08855: tRNA-Thr [K14234]
- MOVS_08870: tRNA-Thr [K14234]
- MOVS_08840: tRNA-Trp [K14235]
- MOVS_08865: tRNA-Tyr [K14236]
- MOVS_02315: tRNA-Val [K14237]
- MOVS_03690: tRNA-Val [K14237]
- MOVS_06135: tRNA-Val [K14237]
